Polypeptide chain elongation in Thalassospira lohafexi

Class: Protein biosynthesis. Proteins placed by automatic annotation (unreviewed entries).

Other members. Genes: efp (COO92_18750, A0A2N3L2G9)
